A KEGG organism pathway
Organism: Cryptotermes secundus (drywood termite) (Eukaryotes > Animals > Insects > other Insecta)
Projected from a reference pathway through KEGG orthologs, so not all of it need apply to this organism.

Interactions and regulation (reference wiring, genes placed by orthology)
- Key: -> activation, -| inhibition, => induced expression, =| repressed expression, --- binding, -+- dissociation, ..> indirect effect, -/- lost interaction, ... state change.
- raptor --- Tor
- Tor --- Lst8
- the complex of raptor + Tor + Lst8 -| the complex of Atg1 + 111872969 [ATG13] + Atg101 (phosphorylation)
- the complex of raptor + Tor + Lst8 -> Tap42
- Tap42 -> mts
- mts -| the complex of Atg1 + 111872969 [ATG13] + Atg101 (dephosphorylation)
- Atg1 -> 111872969 [ATG13]
- 111872969 [ATG13] --- Atg101
- Pi3K59F -> 1-Phosphatidyl-D-myo-inositol (phosphorylation)
- Atg10 -> Atg12
- Atg5 --- Atg12
- Atg16 --- the complex of Atg12 + Atg5
- the complex of Atg16 + Atg12 + Atg5 -> Atg8a (indirect effect)
- the complex of Atg16 + Atg12 + Atg5 -> Atg3
- Atg3 -> Atg8a
- Atg4a/Atg4b -> Atg8a
- Atg4a/Atg4b -| the complex of Atg8a + Phosphatidylethanolamine
- Atg7 -> Atg12; Atg8a

Genes
- raptor (111873291): regulatory-associated protein of mTOR [K07204]
- Tor (111869020): serine/threonine-protein kinase mTOR isoform X1 [K07203; EC 2.7.11.1]
- Lst8 (111864682): target of rapamycin complex subunit lst8 [K08266]
- Atg1 (111866311): serine/threonine-protein kinase unc-51 [K08269; EC 2.7.11.1]
- 111872969: autophagy-related protein 13 homolog [K08331]
- Atg101 (111870057): autophagy-related protein 101 [K19730]
- Tap42 (111864659): immunoglobulin-binding protein 1 [K17606]
- mts (111867665): serine/threonine-protein phosphatase 2A catalytic subunit alpha isoform [K04382; EC 3.1.3.16]
- Atg9 (111867449): autophagy-related protein 9A isoform X1 [K17907]
- 111870906: autophagy-related protein 2 homolog [K17906]
- Atg18a (111873270): WD repeat domain phosphoinositide-interacting protein 2 isoform X1 [K17908]
- Atg6 (111870287): beclin-1-like protein isoform X1 [K08334]
- Pi3K59F (111871322): phosphatidylinositol 3-kinase catalytic subunit type 3 isoform X1 [K00914; EC 2.7.1.137]
- Vps15 (111866925): phosphoinositide 3-kinase regulatory subunit 4 [K08333; EC 2.7.11.1]
- Atg12 (111873430): autophagy protein 12-like [K08336]
- Atg5 (111874920): autophagy protein 5 [K08339]
- Atg16 (111861385): autophagy-related protein 16-1 [K17890]
- Atg7 (111868469): ubiquitin-like modifier-activating enzyme ATG7 isoform X1 [K08337]
- Atg10 (111871353): ubiquitin-like-conjugating enzyme ATG10 isoform X1 [K17888]
- Atg3 (111863147): ubiquitin-like-conjugating enzyme ATG3 [K08343]
- Atg8a (111861481): gamma-aminobutyric acid receptor-associated protein [K08341]
- Atg4a (111862915): cysteine protease ATG4B [K08342; EC 3.4.22.-]
- Atg4b (111872680): cysteine protease ATG4C isoform X1 [K08342; EC 3.4.22.-]

Name of this pathway: Autophagy - other - Cryptotermes secundus (drywood termite)
KEGG pathway csec04136
Class: Cellular Processes > Transport and catabolism
